Organism: Yersinia pseudotuberculosis IP 32953. Proteins placed by automatic annotation (unreviewed entries).

Sub-pathway: pyruvate and succinate semialdehyde from 4-hydroxyphenylacetate
Step 1 of 7: flavin reductase (NADH) (EC 1.5.1.36). Genes: hpaC (YPTB1646, Q66BX0)
  a reduced flavin + NAD(+) = an oxidized flavin + NADH + 2 H(+) [RHEA:31303]

Pathway: 4-hydroxyphenylacetate degradation (aromatic compound metabolism) in Yersinia pseudotuberculosis IP 32953.
